Pyrimidine biosynthesis in Saliniradius amylolyticus HMF8227

Genome GCF_003143555.1 (Gammaproteobacteria); 10 of 10 orthologous groups present.

- PyrB, Asparta (COG0540; Hte carbamoyltransferase, catalytic subunit): HMF8227_RS02440 (WP_109338662.1, 339 aa), HMF8227_RS11455 (WP_109340303.1, 357 aa)
- PyrC, Dihydroorotase (COG0418; EC 3.5.2.3): HMF8227_RS13055 (WP_109340596.1, 343 aa)
- AllB, Dihydroorotase (COG0044; EC 3.5.2.3): HMF8227_RS08825 (WP_109341055.1, 393 aa)
- PyrD, Dihydroorotate dehydrogenase (COG0167; EC 1.3.5.2): HMF8227_RS07105 (WP_109339514.1, 335 aa)
- PyrE, Orotate phosphoribosyltransferase (COG0461; EC 2.4.2.10): HMF8227_RS14795 (WP_109340924.1, 213 aa)
- PyrF, Orotidine-5'-phosphate decarboxylase (COG0284; EC 4.1.1.23): HMF8227_RS07760 (WP_109339640.1, 233 aa)
- Adk, Adenylate kinase (COG0563; EC 2.7.4.3): HMF8227_RS04355 (WP_109339023.1, 214 aa), HMF8227_RS09440 (WP_109339945.1, 162 aa)
- PyrH, Uridylate kinase (COG0528; EC 2.7.4.22): HMF8227_RS10710 (WP_109340166.1, 246 aa)
- Ndk, Nucleoside diphosphate kinase (COG0105; EC 2.7.4.6): HMF8227_RS11190 (WP_109340252.1, 143 aa)
- PyrG, CTP synthase (UTP-ammonia lyase) (COG0504; EC 6.3.4.2): HMF8227_RS10310 (WP_109340096.1, 543 aa)
